# Teichoic acid biosynthesis - Amphibacillus xylanus
KEGG pathway axl00552
Organism: Amphibacillus xylanus (Prokaryotes > Bacteria > Bacilli > Amphibacillus)
Projected from a reference pathway through KEGG orthologs, so not all of it need apply to this organism.
Class: Metabolism > Glycan biosynthesis and metabolism

Teichoic acids (TAs) are a class of cell surface glycopolymers found in the cell wall of Gram-positive bacteria. They are anionic polymers consisting of glycerol phosphate (GroP) or ribitol phosphate (RboP) repeat units linked by phosphodiester bonds. There are two types of teichoic acids: wall teichoic acid (WTA), which is attached to peptidoglycan by a disaccharide linkage unit, and lipoteichoic acid (LTA), which is attached to the plasma membrane by the Glc-DAG anchor. The repat units of both WTA and LTA may further be modified by glycosyl residues and/or D-alanine esters, generating structural variations.

Reactions:
  di-trans,poly-cis-Undecaprenyl diphosphate => di-trans,poly-cis-Undecaprenyl phosphate. di-trans,poly-cis-Undecaprenyl diphosphate + H2O <=> di-trans,poly-cis-Undecaprenyl phosphate + Orthophosphate (R05627, EC 3.6.1.27). Catalysed by undecaprenyl-diphosphatase: uppP (AXY_18070).
  UDP-N-acetyl-D-glucosamine + di-trans,poly-cis-Undecaprenyl phosphate => N-Acetyl-alpha-D-glucosaminyl-diphospho-ditrans,octacis-undecaprenol. UDP-N-acetyl-D-glucosamine + di-trans,poly-cis-Undecaprenyl phosphate <=> N-Acetyl-alpha-D-glucosaminyl-diphospho-ditrans,octacis-undecaprenol + UMP (R12859, EC 2.7.8.33). Catalysed by UDP-GlcNAc:undecaprenyl-phosphate/decaprenyl-phosphate GlcNAc-1-phosphate transferase: tagO (AXY_20300).
  N-Acetyl-alpha-D-glucosaminyl-diphospho-ditrans,octacis-undecaprenol + UDP-N-acetyl-D-mannosamine => N-Acetyl-beta-D-mannosaminyl-(1->4)-N-acetyl-alpha-D-glucosaminyl-diphospho-ditrans,octacis-undecaprenol. UDP-N-acetyl-D-mannosamine + N-Acetyl-alpha-D-glucosaminyl-diphospho-ditrans,octacis-undecaprenol <=> N-Acetyl-beta-D-mannosaminyl-(1->4)-N-acetyl-alpha-D-glucosaminyl-diphospho-ditrans,octacis-undecaprenol + UDP (R06129, EC 2.4.1.187). Catalysed by N-acetylglucosaminyldiphosphoundecaprenol N-acetyl-beta-D-mannosaminyltransferase: tagA (AXY_20200).
  N-Acetyl-beta-D-mannosaminyl-(1->4)-N-acetyl-alpha-D-glucosaminyl-diphospho-ditrans,octacis-undecaprenol + CDP-glycerol => 4-O-[(2R)-1-Glycerophospho]-N-acetyl-beta-D-mannosaminyl-(1->4)-N-acetyl-alpha-D-glucosaminyl-diphospho-ditrans,octacis-undecaprenol. CDP-glycerol + N-Acetyl-beta-D-mannosaminyl-(1->4)-N-acetyl-alpha-D-glucosaminyl-diphospho-ditrans,octacis-undecaprenol <=> CMP + 4-O-[(2R)-1-Glycerophospho]-N-acetyl-beta-D-mannosaminyl-(1->4)-N-acetyl-alpha-D-glucosaminyl-diphospho-ditrans,octacis-undecaprenol (R12860, EC 2.7.8.44). Catalysed by teichoic acid glycerol-phosphate primase: tagB (AXY_20290).
  CDP-glycerol + 4-O-[(2R)-1-Glycerophospho]-N-acetyl-beta-D-mannosaminyl-(1->4)-N-acetyl-alpha-D-glucosaminyl-diphospho-ditrans,octacis-undecaprenol => PolyGroP-WTA. n CDP-glycerol + 4-O-[(2R)-1-Glycerophospho]-N-acetyl-beta-D-mannosaminyl-(1->4)-N-acetyl-alpha-D-glucosaminyl-diphospho-ditrans,octacis-undecaprenol <=> n CMP + PolyGroP-WTA (R12861, EC 2.7.8.12). Catalysed by CDP-glycerol glycerophosphotransferase: AXY_20210, AXY_20250, AXY_20260.
  UDP-N-acetyl-alpha-D-glucosamine => UDP-2-acetamido-4-dehydro-2,6-dideoxyglucose. UDP-N-acetyl-alpha-D-glucosamine <=> UDP-2-acetamido-4-dehydro-2,6-dideoxyglucose + H2O (R10266, EC 4.2.1.135). Catalysed by UDP-N-acetylglucosamine 4,6-dehydratase: AXY_20090.
  Phosphatidylglycerol + Glc2-DAG => GroP-Glc2DAG. Phosphatidylglycerol + Glc2-DAG <=> 1,2-Diacyl-sn-glycerol + GroP-Glc2DAG (R12900, EC 2.7.8.20). Catalysed by lipoteichoic acid synthase: ltaS (AXY_11430).
  Phosphatidylglycerol + GroP-Glc2DAG => Polyglycerolphosphate lipoteichoic acid. n Phosphatidylglycerol + GroP-Glc2DAG <=> n 1,2-Diacyl-sn-glycerol + Polyglycerolphosphate lipoteichoic acid (R12901). Catalysed by lipoteichoic acid synthase: ltaS.
  Phosphatidylglycerol + GroP-Gal-Glc-DAG => Polyglycerolphosphate lipoteichoic acid. n Phosphatidylglycerol + GroP-Gal-Glc-DAG <=> n 1,2-Diacyl-sn-glycerol + Polyglycerolphosphate lipoteichoic acid (R12813). Catalysed by lipoteichoic acid synthase: ltaS.

Other genes on the map:
  AXY_19400: LytR family regulatory protein [K01005; EC 2.7.8.-]
  AXY_20180: putative LytR family regulatory protein [K01005; EC 2.7.8.-]
